A KEGG organism pathway
Organism: Prosthecochloris aestuarii (Prokaryotes > Bacteria > Chlorobiota > Prosthecochloris)
Derived from the reference map by orthology, which does not show that the pathway is active here.

Interactions and regulation (reference wiring, genes placed by orthology):
Key: -> activation, -| inhibition, => induced expression, =| repressed expression, --- binding, -+- dissociation, ..> indirect effect, -/- lost interaction, ... state change.
Paes_2002 [iscS] -> Paes_0026 [tusA]
Paes_0026 [tusA] -> Paes_0033 [tusD]
Paes_0033 [tusD] -> Paes_0034 [tusC]
Paes_0035 [tusB] -> Paes_0034 [tusC]

Genes:
Paes_2002: aminotransferase class V [K04487; EC 2.8.1.7]
Paes_0026: SirA family protein [K04085; EC 2.8.1.-]
Paes_0035: sulfur relay protein TusB/DsrH [K07237]
Paes_0034: sulfur relay protein TusC/DsrF [K07236]
Paes_0033: sulfur relay protein TusD/DsrE [K07235; EC 2.8.1.-]
Paes_1892: tRNA (5-methylaminomethyl-2-thiouridylate)-methyltransferase [K00566; EC 2.8.1.13]
Paes_2122: molybdopterin biosynthesis MoaE protein [K03635; EC 2.8.1.12]
Paes_2126: molybdenum cofactor biosynthesis protein A [K03639; EC 4.1.99.22]
Paes_2125: molybdenum cofactor biosynthesis protein C [K03637; EC 4.6.1.17]

Compounds on the reference map, across all species:
S-Adenosyl-L-methionine; L-Alanine; GTP; L-Cysteine; Thiamine; tRNA uridine; O-Acetyl-L-serine; Molybdopterin; tRNA containing 2-thiouridine; Molybdoenzyme molybdenum cofactor; Precursor Z

Name of this pathway: Sulfur relay system - Prosthecochloris aestuarii
KEGG pathway paa04122
Class: Genetic Information Processing > Folding, sorting and degradation

Ubiquitin and ubiquitin-like proteins (Ubls) are signalling messengers that control many cellular functions, such as cell proliferation, apoptosis, and DNA repair. It is suggested that Ub-protein modification evolved from prokaryotic sulfurtransfer systems. Molybdenum cofactor (Moco) and thiamin are sulfur-containing cofactors whose biosynthesis includes a key sulfur transfer step that uses unique sulfur carrier proteins, MoaD and ThiS. Ubiquitin, MoaD, and ThiS are all structurally related proteins whose C-termini are activated through adenylation by homologous E1-like enzymes. s2T biosynthesis may share similar chemistry with Moco and thiamin synthesis. In Saccharomyces cerevisiae, Urm1 and Uba4 function as part of a ubl protein conjugation system, though they have sequence homology to bacterial sulfur-transfer enzymes and the ability to function in sulfur transfer.

Related pathways:
Cysteine and methionine metabolism; Thiamine metabolism; Folate biosynthesis
